# Protein homeostasis > protein quality control > smallHsp holdase chaperone activities > class-C-III protein

Organism: Punica granatum
Source: MapMan bin assignment (PLAZA 5.0)

Genes assigned to this bin (1):
- PGR119G2070

Identifier: 19.1.8.3
Parent bin: Protein homeostasis > protein quality control > smallHsp holdase chaperone activities
